Ubiquinone biosynthesis in Methylobacterium variabile

Class: Cofactor biosynthesis. Proteins placed by automatic annotation (unreviewed entries).

Member: 4-hydroxybenzoate polyprenyltransferase (EC 2.5.1.39). Genes: ubiA (VQ02_02385, A0A0J6TAM8)
  all-trans-octaprenyl diphosphate + 4-hydroxybenzoate = 4-hydroxy-3-(all-trans-octaprenyl)benzoate + diphosphate [RHEA:27782]
Member: 2-methoxy-6-polyprenyl-1,4-benzoquinol methylase (EC 2.1.1.201); demethylmenaquinone methyltransferase (EC 2.1.1.163). Genes: ubiE (VQ02_27940, A0A0J6UW97)
  a 2-methoxy-6-(all-trans-polyprenyl)benzene-1,4-diol + S-adenosyl-L-methionine = a 5-methoxy-2-methyl-3-(all-trans-polyprenyl)benzene-1,4-diol + S-adenosyl-L-homocysteine + H(+) [RHEA:28286]
  a 2-demethylmenaquinol + S-adenosyl-L-methionine = a menaquinol + S-adenosyl-L-homocysteine + H(+) [RHEA:42640]
Member: 3-demethylubiquinol 3-O-methyltransferase (EC 2.1.1.64); 2-polyprenyl-6-hydroxyphenol methylase (EC 2.1.1.222). Genes: ubiG (VQ02_18725, A0A0J6V6Q1)
  a 3-demethylubiquinol + S-adenosyl-L-methionine = a ubiquinol + S-adenosyl-L-homocysteine + H(+) [RHEA:44380]
  a 3-(all-trans-polyprenyl)benzene-1,2-diol + S-adenosyl-L-methionine = a 2-methoxy-6-(all-trans-polyprenyl)phenol + S-adenosyl-L-homocysteine + H(+) [RHEA:31411]
Other members. Genes: VQ02_27945 (A0A0J6S9Y2), VQ02_27690 (A0A0J6UWJ8), VQ02_02470 (A0A0J6VTT4)
